Pyrimidine degradation in Tannerella forsythia 92A2

Genome GCF_000238215.1 (Bacteroidota); 5 of 7 orthologous groups present.

- RidA, Enamine deaminase RidA (COG0251; EC 3.5.99.10): BFO_RS08040 (WP_014225182.1, 125 aa), BFO_RS13610 (WP_014226369.1, 383 aa)
- NfnB, Malonic semialdehyde reductase (COG0778; EC 1.1.1.298): BFO_RS03165 (WP_014224151.1, 168 aa), BFO_RS06610 (WP_014224868.1, 241 aa), BFO_RS07000 (WP_014224953.1, 242 aa), BFO_RS13095 (WP_014226267.1, 228 aa), BFO_RS13735 (WP_014226390.1, 187 aa)
- YdfG, 3-hydroxy acid dehydrogenase (COG4221; 1.1.1.298;EC 1.1.1.381): BFO_RS08790 (WP_014225337.1, 254 aa)
- RutF, NADH-flavin reductase (COG1853; EC 1.5.1.42): BFO_RS03740 (WP_014224278.1, 188 aa)
- UraA, Xanthine/uracil permease (COG2233): BFO_RS04365 (WP_014224418.1, 428 aa)
Not found in this genome: SsuD (COG2141), PncA (COG1335)
